Type IVB secretion/DNA transfer system in Capillimicrobium parvum 0166 1

Genome GCF_021172045.1 (Actinomycetota); 1 of 7 orthologous groups present.

- DotG, Type IVB secretion/DNA transfer system protein DotG/IcmE, contains pentapeptide repeats (COG1357): DSM104329_RS05280 (WP_259314347.1, 217 aa), DSM104329_RS19835 (WP_259311581.1, 723 aa)
Not found in this genome: DotC (COG6034), DotD (COG6035), DotE (COG6036), DotF (COG6037), DotH (COG6038), DotN (COG6039)
